LOC104107882 targets (part 1 of 4)
Nicotiana tomentosiformis, PlantRegMap

Genes with the motif in their promoter (6274):
LOC104088267, LOC104093035, LOC104121482, LOC104104528, LOC104104227, LOC104097980, LOC104119059, LOC104117871, LOC104120274, LOC104096034, LOC104099884, LOC104098815, LOC104112514, LOC104090094, LOC104089000, LOC104121448, LOC104121517, LOC104098027, LOC104096589, LOC104084880, LOC104108652, LOC104088647, LOC104091919, LOC104093028, LOC104098591,
LOC104108881, LOC104112429, LOC104107552, LOC104096673, LOC104102256, LOC104106014, LOC104094806, LOC104116944, LOC104104778, LOC104096308, LOC104108349, LOC104102091, LOC104114140, LOC104121225, LOC104118548, LOC104094397, LOC104101624, LOC104104565, LOC104112385, LOC104101758, LOC104093503, LOC104107251, LOC104088878, LOC104109831, LOC104118967,
LOC104095586, LOC104101640, LOC104115797, LOC104117192, LOC104089933, LOC104105777, LOC104087876, LOC104084952, LOC104116101, LOC104085621, LOC104102949, LOC104092275, LOC104094901, LOC104103870, LOC104092741, LOC104109939, LOC104096953, LOC104084478, LOC104112364, LOC104113156, LOC104119787, LOC104101396, LOC104107924, LOC104118366, LOC104099464,
LOC104088248, LOC104098785, LOC104110108, LOC104098699, LOC104086797, LOC104113965, LOC104115855, LOC104113042, LOC104101187, LOC104117638, LOC104087144, LOC104089210, LOC104099824, LOC104096905, LOC104115427, LOC104087853, LOC104108950, LOC104093265, LOC104086064, LOC104106783, LOC104119338, LOC104090940, LOC104088921, LOC104085380, LOC104119510,
LOC104112450, LOC104093747, NitoCp017, LOC104092950, LOC104098807, LOC104105075, LOC104106946, LOC104087757, LOC104117497, LOC104096676, LOC104090677, LOC104116022, LOC104086232, LOC104098352, LOC104109762, LOC104110010, LOC104105898, LOC104088966, LOC104089613, LOC104095611, LOC104096475, LOC104121477, LOC104115491, LOC104097137, LOC104092874,
LOC104098283, LOC104112959, LOC104099764, LOC104108481, LOC104112764, LOC104111302, LOC104100971, LOC104106030, LOC104115213, LOC104110185, LOC104110810, LOC104096055, LOC104105392, LOC104090139, LOC104096014, LOC104115583, LOC104088040, LOC104102969, LOC104105286, LOC104121647, LOC104102978, LOC104109538, LOC104109340, LOC104114207, LOC104090446,
LOC104086795, LOC104121001, LOC104093949, LOC104094350, LOC104111946, LOC104101034, LOC104120552, LOC104097262, LOC104120026, LOC104108970, LOC104090010, LOC104121148, LOC104096598, LOC104108027, LOC104090120, LOC104094112, LOC104111103, LOC104098795, LOC104103189, LOC104097239, LOC104099912, LOC104111171, LOC104106104, LOC104085878, LOC104084497,
LOC104100346, LOC104113956, LOC104120778, LOC104104808, LOC104091151, LOC104104993, LOC104110322, LOC104088412, LOC104094454, LOC104092641, TRNAY-GUA, LOC104095092, LOC104116761, LOC104092388, LOC104119489, LOC104106150, LOC104099120, LOC104096037, LOC104093048, LOC104109568, LOC104110128, LOC104113180, LOC104099585, LOC104121576, LOC104121239,
LOC104115633, LOC104089072, LOC104096614, LOC104096394, LOC104119561, LOC104108503, LOC104104257, LOC104092029, LOC104116259, LOC104103066, LOC104086738, LOC104110355, LOC104119890, LOC104118827, LOC104088575, LOC104093408, LOC104115005, LOC104107001, TRNAC-GCA, LOC104119013, LOC104097773, LOC104086515, LOC104086120, LOC104101288, LOC104088409,
LOC104105832, LOC104103041, LOC104094711, LOC104107834, LOC104110165, LOC104087620, LOC104120858, LOC104086998, LOC104097892, LOC104101741, LOC104117023, LOC104116540, LOC104090766, LOC104106433, LOC104107757, LOC104104002, LOC104098023, LOC104114268, LOC104092442, LOC104101924, LOC104097939, LOC104118261, LOC104094396, LOC104117001, TRNAG-GCC,
LOC104099932, LOC104104138, LOC104099710, LOC104102534, LOC104088882, LOC104117852, LOC104094529, LOC104095590, LOC104100784, LOC104107004, LOC104108205, LOC104106985, LOC104089058, LOC104120047, LOC104108468, LOC104102907, LOC104085434, LOC104097026, LOC104119478, LOC104119038, LOC104097364, LOC104106915, LOC104111385, LOC104111107, LOC104109856,
LOC104107618, LOC104108818, LOC104106037, LOC104116558, LOC104089032, LOC104107481, LOC104088485, LOC104112489, LOC104101627, LOC104102153, LOC104107026, LOC104091735, LOC104090725, LOC104117011, LOC104112746, LOC104096871, LOC104105396, LOC104115788, LOC104107974, LOC104119178, LOC104120959, LOC104108836, LOC104106630, LOC104110934, LOC104114883,
LOC104113614, LOC104095934, LOC104092702, LOC104093045, LOC104109821, LOC104095409, LOC104107039, LOC104120580, LOC104107308, LOC104093483, LOC104119937, LOC104088820, LOC104116812, LOC104117482, LOC104121096, LOC104118252, LOC104106136, LOC104089908, LOC104085933, LOC104098056, LOC104096101, LOC104103639, LOC104116963, LOC104113231, LOC104111769,
LOC104086379, LOC104116306, LOC104108916, LOC104115059, LOC104102303, LOC104100936, LOC104088501, LOC104091099, LOC104092322, LOC104088079, LOC104103051, LOC104098910, LOC104113987, LOC104101887, LOC104112234, LOC104111579, LOC104120979, LOC104121313, LOC104088436, LOC104112760, LOC104099632, LOC104098772, LOC104111139, LOC104112232, LOC104097721,
LOC104105103, LOC104093340, LOC104110183, LOC104087409, LOC104106921, LOC104086292, LOC104105377, LOC104108565, LOC104099108, LOC104110705, LOC104121193, LOC104102216, LOC104097537, LOC104084709, LOC104095797, LOC104101858, LOC104094087, LOC104105595, LOC104108808, LOC104102925, LOC104107726, LOC104088105, LOC104116439, LOC104085539, LOC104116360,
LOC104118978, LOC104107864, LOC104114887, LOC104119304, LOC104096035, LOC104116343, LOC104100489, LOC104094366, LOC104103059, LOC104113740, LOC104107438, LOC104119925, LOC104112225, LOC104104117, LOC104095360, LOC104085749, LOC104100932, LOC104099718, LOC104097477, LOC104091939, LOC104118687, LOC104095108, LOC104092111, LOC104096409, LOC104117105,
LOC104099510, LOC104105817, LOC104104218, LOC104085703, LOC104095262, LOC104106186, LOC104103244, LOC104106348, LOC104097781, LOC104090173, LOC104094992, LOC104106220, LOC104084548, LOC104116849, LOC104120735, LOC104115207, LOC104118717, LOC104113736, LOC104100082, LOC104111443, LOC104107314, LOC104104894, LOC104099686, LOC104112000, LOC104085196,
LOC104114047, LOC104092948, LOC104117708, LOC104087983, LOC104093350, LOC104114263, LOC104106951, LOC104096656, LOC104120862, LOC104103265, LOC104119792, LOC104102242, LOC104097776, LOC104085158, LOC104115560, LOC104110555, LOC104106756, LOC104102456, LOC104095660, LOC104118874, LOC104087431, LOC104089507, LOC104103097, LOC104118474, LOC104092910,
LOC104101106, LOC104117052, LOC104107897, LOC104092268, LOC104120108, LOC104101539, LOC104119991, LOC104114247, LOC104090387, LOC104085779, LOC104111008, LOC104112158, LOC104118308, LOC104098320, LOC104090761, LOC104091366, LOC104104194, LOC104111878, LOC104091626, rpl33, LOC104089834, LOC104103588, LOC104110118, LOC104091382, LOC104105909,
LOC104101881, LOC104099864, LOC104115849, LOC104099610, LOC104092408, LOC104117107, LOC104112426, LOC104092617, LOC104104384, LOC104110276, LOC104113273, LOC104119902, LOC104117379, LOC104111989, LOC104086919, LOC104086534, LOC104099577, LOC104084614, LOC104096044, LOC104097874, LOC104091537, LOC104085533, LOC104090364, LOC104101774, TRNAL-CAG,
LOC104092729, LOC104102266, LOC104091281, LOC104114353, LOC104086614, LOC104100094, LOC104106310, LOC104086439, LOC104113546, LOC104090001, LOC104118394, LOC104117682, LOC104117174, LOC104102381, LOC104109022, LOC104113857, LOC104107805, LOC104098081, LOC104113037, LOC104092697, LOC104105104, LOC104092485, LOC104094859, LOC104095707, LOC104096921,
LOC104107226, LOC104108149, LOC104118502, LOC104110245, LOC104105879, LOC104114816, LOC104107786, LOC104101791, LOC104092134, LOC104088433, LOC104085961, LOC104104111, LOC104093269, LOC104085783, LOC104114908, LOC104108314, LOC104113310, LOC104115785, LOC104120460, LOC104102938, LOC104106660, LOC104095303, LOC104105324, LOC104085554, LOC104100403,
LOC104099581, LOC104086111, LOC104120053, LOC104110106, LOC104089520, LOC104097799, LOC104092798, LOC104092589, LOC104103123, LOC104112021, LOC104104059, LOC104106664, LOC104106267, LOC104088639, LOC104104870, LOC104117570, LOC104119671, LOC104090860, LOC104107815, LOC104100916, LOC104097045, LOC104104897, LOC104100918, LOC104087803, LOC104118377,
LOC104105183, LOC104106629, LOC104107970, LOC104121101, LOC104117079, LOC104096074, LOC104113590, LOC104100690, LOC104118575, LOC104109268, LOC104102014, LOC104092813, LOC104102504, LOC104106073, LOC104084966, LOC104085901, LOC104114727, LOC104114274, LOC104085440, LOC104107781, LOC104121631, LOC104084884, LOC104106243, LOC104100087, LOC104087532,
LOC104111925, LOC104105274, LOC104119811, LOC104096094, LOC104099763, LOC104108040, LOC104113467, LOC104099057, LOC104116496, LOC104108475, LOC104092887, LOC104107553, LOC104105276, LOC104099276, LOC104091857, LOC104092835, LOC104098451, LOC104091890, LOC104108369, LOC104090406, LOC104110869, LOC104102367, LOC104087239, LOC104098759, LOC104093817,
LOC104099089, LOC104112168, LOC104105590, LOC104099737, LOC104121487, LOC104084703, LOC104118330, LOC104086480, LOC104116762, LOC104093816, LOC104096436, LOC104094201, LOC104089684, LOC104094403, LOC104103288, LOC104093678, LOC104118069, LOC104086269, LOC104097348, LOC104113044, LOC104100947, LOC104111648, LOC104108813, LOC104095510, LOC104109311,
LOC104116567, LOC104107436, LOC104094443, LOC104088228, LOC104110346, LOC104113755, LOC104097230, LOC104091780, LOC104087802, TRNAA-UGC, LOC104106024, LOC104088211, LOC104099189, LOC104086661, LOC104102433, LOC104114762, LOC104104451, LOC104086127, LOC104119800, LOC104112721, LOC104104297, LOC104106148, LOC104105461, LOC104090937, LOC104096113,
LOC104106036, LOC104118708, LOC104099268, LOC104117802, LOC104111219, LOC104103434, LOC104118480, LOC104105512, LOC104117049, LOC104091944, LOC104091016, LOC104104455, LOC104118614, LOC104121400, LOC104099537, LOC104108555, LOC104111430, LOC104094163, LOC104100733, LOC104091041, LOC104099586, LOC104111174, LOC104103844, LOC104088996, LOC104091556,
LOC104109695, LOC104097952, LOC104104376, LOC104096823, LOC104089998, LOC104111094, LOC104114130, LOC104113491, LOC104085516, LOC104094218, LOC104118175, LOC104117613, LOC104121640, TRNAS-AGA, LOC104111658, LOC104098757, LOC104111089, LOC104116132, LOC104112798, LOC104119026, LOC104090853, LOC104090819, LOC104106591, LOC104096132, LOC104088902,
LOC104084745, LOC104110194, LOC104102428, LOC104093455, LOC104120622, LOC104119068, LOC104092205, LOC104103522, LOC104111578, LOC104097124, LOC104085339, LOC104116286, LOC104086742, LOC104099578, LOC104089154, LOC104098644, LOC104106884, LOC104105483, LOC104111605, LOC104112953, LOC104095839, LOC104120526, LOC104099325, LOC104100712, LOC104115182,
LOC104111843, LOC104100524, LOC104121356, LOC104085632, LOC104098190, LOC104100515, LOC104107265, LOC104100759, LOC104095477, LOC104103712, LOC104106540, LOC104092086, LOC104091773, LOC104094364, LOC104090432, LOC104115426, LOC104086369, LOC104085839, LOC104117297, LOC104088016, LOC104089740, TRNAK-UUU, LOC104111639, LOC104120805, LOC104089413,
LOC104115175, LOC104113827, LOC104104240, LOC104091650, LOC104121618, LOC104092545, LOC104091685, LOC104089526, LOC104094867, LOC104104363, LOC104090285, LOC104109366, LOC104107629, LOC104094480, LOC104114027, LOC104114521, LOC104112397, LOC104110433, LOC104096859, LOC104101414, LOC104106805, LOC104089349, LOC104116486, LOC104113033, LOC104084698,
LOC104089432, LOC104109207, LOC104098374, LOC104095064, LOC104099972, LOC104104556, LOC104110701, LOC104091384, LOC104086820, LOC104098105, LOC104106107, LOC104095341, LOC104093233, LOC104115045, LOC104116934, LOC104109082, LOC104097724, LOC104119292, LOC104120236, LOC104105962, LOC104094936, LOC104100414, LOC104102345, LOC104093259, LOC104093693,
LOC104120704, LOC104107092, LOC104120590, LOC104089859, LOC104091242, LOC104105393, LOC104095343, LOC104121391, LOC104119194, LOC104095661, LOC104092055, LOC104089039, LOC104113543, LOC104087692, LOC104119309, LOC104102816, LOC104092193, LOC104109649, LOC104095571, LOC104116632, LOC104109588, LOC104099583, LOC104093519, LOC104088655, LOC104093715,
LOC104087522, LOC104097612, LOC104115394, LOC104115901, LOC104100585, LOC104113837, LOC104088245, LOC104099666, LOC104087952, LOC104101466, LOC104092848, LOC104115777, LOC104116260, LOC104093998, LOC104091693, LOC104114093, LOC104107561, LOC104101562, LOC104102579, LOC104116830, LOC104113383, LOC104099923, LOC104106986, LOC104109656, LOC104100332,
LOC104115858, LOC104112965, LOC104096818, LOC104118306, LOC104087071, LOC104096372, LOC104089618, LOC104111010, LOC104110195, LOC104087131, LOC104116657, LOC104109913, LOC104097834, LOC104089680, LOC104120673, LOC104098985, LOC104107506, LOC104090792, LOC104092195, LOC104109280, LOC104118393, LOC104103677, LOC104105058, LOC104117734, LOC104099003,
LOC104100157, LOC104112128, LOC104085213, LOC104092932, LOC104084797, LOC104087862, LOC104114443, LOC104087729, LOC104088135, LOC104106091, LOC104106249, LOC104101479, LOC104113654, LOC104104503, LOC104093853, LOC104114805, LOC104120383, LOC104098929, LOC104117172, LOC104091089, LOC104090481, LOC104103079, LOC104091116, LOC104107243, LOC104085686,
LOC104086245, LOC104094819, LOC104102486, LOC104105182, LOC104119160, LOC104102026, LOC104116059, LOC104116457, LOC104094228, LOC104104161, LOC104115672, LOC104120608, LOC104090706, LOC104120936, LOC104104916, LOC104119913, LOC104109910, LOC104103907, LOC104117480, LOC104114398, LOC104100796, LOC104100904, LOC104086276, LOC104121086, LOC104101138,
LOC104105568, LOC104101931, LOC104115316, LOC104120943, LOC104109921, LOC104110292, LOC104099453, LOC104094718, LOC104119494, LOC104121562, LOC104097423, LOC104087857, LOC104090479, LOC104103477, LOC104091305, LOC104106337, LOC104114562, LOC104094222, LOC104108790, LOC104089429, LOC104117830, LOC104102247, LOC104101782, LOC104086869, LOC104120233,
LOC104118968, LOC104105189, LOC104085655, LOC104110290, LOC104115771, LOC104085269, LOC104105519, LOC104121476, LOC104094302, LOC104108964, LOC104116189, LOC104101698, LOC104087007, LOC104097575, LOC104112785, LOC104095320, LOC104120294, LOC104100754, LOC104085392, LOC104097774, LOC104107769, LOC104113024, LOC104091288, LOC104098160, LOC104094805,
LOC104117221, LOC104096210, LOC104084882, LOC104089633, LOC104099565, LOC104111979, LOC104097617, LOC104087054, LOC104086144, LOC104109323, LOC104100793, LOC104119315, LOC104092927, LOC104104444, LOC104088246, LOC104114587, LOC104087634, LOC104120812, LOC104089346, LOC104094437, LOC104091553, LOC104092863, LOC104105975, LOC104086529, LOC104104545,
LOC104121390, LOC104094757, LOC104112476, LOC104110979, LOC104119947, LOC104119513, LOC104121543, LOC104110779, LOC104109395, LOC104119866, LOC104109631, LOC104115673, LOC104094152, LOC104103492, LOC104101775, LOC104105029, LOC104115640, LOC104118473, LOC104096550, LOC104115372, LOC104084470, LOC104095646, LOC104097845, LOC104120821, LOC104098965,
LOC104097810, LOC104095825, LOC104116408, LOC104112013, LOC104091946, LOC104117213, LOC104100661, LOC104116918, LOC104095697, LOC104118810, LOC104119182, LOC104094060, LOC104102491, LOC104101574, LOC104118171, LOC104084682, LOC104099132, LOC104090025, LOC104114301, LOC104088807, LOC104087424, LOC104113018, LOC104100020, LOC104095169, LOC104087090,
LOC104110833, LOC104113897, LOC104101967, LOC104115585, LOC104116332, LOC104117605, LOC104115076, LOC104117969, LOC104100277, LOC104110626, LOC104090599, LOC104095710, LOC104111990, LOC104095555, LOC104085179, LOC104118314, LOC104104998, LOC104089083, LOC104097710, LOC104098368, LOC104119049, LOC104108005, LOC104087928, LOC104086240, LOC104099754,
LOC104120098, LOC104119312, LOC104105886, LOC104118107, LOC104119129, LOC104105301, LOC104098713, LOC104111315, LOC104101400, LOC104115872, LOC104117053, LOC104113705, LOC104108183, LOC104118541, LOC104084704, LOC104115217, LOC104117982, LOC104098231, LOC104088467, LOC104084684, LOC104107605, LOC104112511, LOC104114109, LOC104115189, LOC104090131,
LOC104095942, LOC104110044, LOC104102847, LOC104091167, LOC104088838, LOC104086918, LOC104094888, LOC104099030, LOC104120530, LOC104098119, LOC104116808, LOC104096286, LOC104098259, LOC104112359, LOC104119985, LOC104105647, LOC104089661, LOC104096039, LOC104111292, LOC104115433, LOC104089812, LOC104100387, LOC104086970, LOC104118209, LOC104115460,
LOC104094736, LOC104093691, LOC104094416, LOC104110139, LOC104096514, LOC104100707, LOC104099309, LOC104106506, LOC104093517, LOC104108106, LOC104107487, LOC104117946, LOC104100280, LOC104112563, LOC104115224, LOC104105421, LOC104097077, LOC104116666, LOC104117412, LOC104110527, TRNAP-AGG, LOC104118416, LOC104113913, LOC104109116, LOC104090389,
LOC104087741, LOC104118142, LOC104103331, LOC104107069, LOC104112800, LOC104120368, LOC104109478, LOC104108094, LOC104088871, LOC104102268, LOC104100517, LOC104103330, LOC104119004, LOC104117813, LOC104090336, LOC104107041, LOC104088578, LOC104102211, LOC104113258, LOC104094589, LOC104091870, LOC104100283, LOC104097394, LOC104091560, LOC104099694,
LOC104120525, LOC104084911, LOC104107614, LOC104109174, LOC104120111, LOC104108644, LOC104109499, LOC104097914, LOC104110609, LOC104085438, LOC104086624, LOC104114820, LOC104106725, LOC104114161, LOC104087792, LOC104107048, LOC104107598, LOC104112191, LOC104110943, LOC104103124, LOC104108286, LOC104100162, LOC104100575, LOC104101762, LOC104112992,
LOC104111018, LOC104096510, LOC104098534, LOC104119607, LOC104087176, LOC104109420, LOC104111127, LOC104098432, LOC104103838, LOC104119469, LOC104088099, LOC104100774, LOC104090095, LOC104111208, LOC104118003, LOC104102803, LOC104090067, LOC104108626, LOC104121359, LOC104092586, LOC104119725, LOC104092636, LOC104114317, LOC104092999, LOC104084705,
LOC104104089, LOC104084942, LOC104089715, LOC104110685, LOC104114352, LOC104102136, LOC104092227, LOC104088362, LOC104116263, LOC104115882, LOC104114395, LOC104092199, LOC104108352, LOC104114219, LOC104095537, LOC104092492, LOC104106415, LOC104108401, TRNAG-CCC, LOC104119319, LOC104085454, LOC104106933, LOC104085470, LOC104103423, LOC104112321,
LOC104104681, LOC104084639, LOC104120993, LOC104108071, LOC104096724, LOC104107345, LOC104084898, LOC104094758, LOC104090724, LOC104115342, LOC104105188, LOC104105989, LOC104115018, LOC104090453, LOC104095635, LOC104087730, LOC104100588, LOC104090143, LOC104090835, LOC104116338, LOC104100574, LOC104116054, LOC104100880, LOC104113136, LOC104085583,
LOC104115884, LOC104086753, LOC104110492, LOC104085160, LOC104104666, LOC104102426, LOC104121038, LOC104120369, LOC104120461, LOC104115421, LOC104120148, LOC104087502, LOC104087441, LOC104112365, LOC104101279, LOC104118618, LOC104111109, LOC104104773, LOC104101236, LOC104090198, LOC104094587, LOC104096963, LOC104090471, LOC104117643, LOC104107267,
LOC104093768, LOC104115145, LOC104096824, LOC104094847, LOC104104269, LOC104086934, LOC104100054, LOC104118398, LOC104106904, LOC104119191, LOC104087750, LOC104095546, LOC104091232, LOC104095756, LOC104120453, LOC104098185, LOC104107980, LOC104114002, LOC104119717, LOC104093839, LOC104117110, LOC104120336, LOC104088570, LOC104110788, LOC104097566,
LOC104109680, LOC104103697, LOC104102801, LOC104105852, rps19, LOC104089464, LOC104113442, LOC104090584, LOC104086446, LOC104119286, LOC104090844, LOC104119477, LOC104100598, LOC104115718, LOC104115313, LOC104105579, LOC104085763, LOC104121423, LOC104104626, LOC104095101, LOC104119425, LOC104109064, LOC104101171, LOC104095793, LOC104120677,
LOC104088614, LOC104113843, LOC104118204, LOC104093559, LOC104096142, LOC104091600, LOC104087326, LOC104096958, LOC104118619, LOC104100648, LOC104096869, LOC104120264, LOC104092326, LOC104115644, LOC104121161, LOC104113159, LOC104106391, LOC104091836, LOC104111005, LOC104093948, LOC104120061, LOC104120585, LOC104101506, LOC104092002, LOC104101892,
LOC104088044, LOC104090818, LOC104107096, LOC104090242, LOC104110459, TRNAI-AAU, LOC104120462, LOC104117102, LOC104117756, LOC104106700, LOC104116817, LOC104098579, LOC104109627, LOC104103883, LOC104089166, LOC104093565, LOC104106474, LOC104099716, LOC104107116, LOC104096380, LOC104085773, LOC104116228, LOC104101623, LOC104099734, LOC104099738,
LOC104098010, LOC104116021, LOC104104021, LOC104102865, LOC104094111, LOC104091988, LOC104089195, LOC104118903, LOC104086031, LOC104086099, LOC104089527, LOC104095817, LOC104113245, LOC104121236, LOC104098692, LOC104099775, LOC104109490, LOC104099388, LOC104103594, LOC104101942, LOC104100566, LOC104121307, LOC104111787, LOC104092085, LOC104111765,
LOC104108190, LOC104121466, LOC104093649, LOC104098135, LOC104093561, LOC104108777, LOC104094720, LOC104117801, LOC104096009, LOC104102449, LOC104118319, LOC104116382, LOC104102810, LOC104088994, LOC104110545, LOC104113517, LOC104109468, LOC104102238, LOC104120441, LOC104103323, LOC104121547, LOC104114105, LOC104121106, LOC104091046, LOC104103416,
LOC104110941, LOC104118555, LOC104092155, LOC104103023, LOC104101838, LOC104106614, LOC104111032, LOC104091182, LOC104101650, LOC104091461, LOC104100358, LOC104092629, LOC104086126, LOC104120208, LOC104104130, LOC104095370, LOC104116970, LOC104092836, LOC104093822, LOC104105127, LOC104104827, LOC104116995, LOC104097011, LOC104087836, LOC104087958,
LOC104116356, LOC104110799, LOC104105912, LOC104095333, LOC104108600, LOC104112142, LOC104114134, LOC104086022, LOC104104893, LOC104106456, LOC104096948, LOC104106307, LOC104109502, LOC104086804, LOC104102766, LOC104097840, LOC104121005, LOC104107357, LOC104120171, LOC104109804, LOC104107088, LOC104102487, LOC104089714, LOC104094991, LOC104090781,
LOC104100296, LOC104093861, LOC104090276, LOC104101724, LOC104113050, LOC104091985, LOC104099020, LOC104088827, LOC104107615, LOC104091308, LOC104111606, LOC104098254, LOC104119451, LOC104098482, LOC104088250, LOC104095417, LOC104112173, LOC104108018, LOC104119919, LOC104085805, LOC104107660, LOC104120011, LOC104085517, LOC104121372, LOC104114621,
LOC104109363, LOC104110790, LOC104086350, LOC104092106, LOC104102909, LOC104121097, LOC104103973, LOC104084610, LOC104114565, LOC104085415, LOC104098659, LOC104088665, LOC104111637, LOC104113653, LOC104088394, LOC104090738, LOC104107183, LOC104100803, LOC104084949, LOC104095467, LOC104084540, LOC104114320, LOC104097003, LOC104112996, LOC104108257
